Pentose phosphate pathway in Neorhizobium alkalisoli

Class: Carbohydrate degradation. Proteins placed by automatic annotation (unreviewed entries).

Sub-pathway: D-ribose 5-phosphate from D-ribulose 5-phosphate (non-oxidative stage)
Step 1 of 1: ribose-5-phosphate isomerase (EC 5.3.1.6). Genes: rpiA (FHW37_10797, A0A561QH85)
  aldehydo-D-ribose 5-phosphate = D-ribulose 5-phosphate [RHEA:14657]

Sub-pathway: D-glyceraldehyde 3-phosphate and beta-D-fructose 6-phosphate from D-ribose 5-phosphate and D-xylulose 5-phosphate (non-oxidative stage)
Step 2 of 3: transaldolase (EC 2.2.1.2). Genes: tal (FHW37_105175, A0A561QP64)
  D-sedoheptulose 7-phosphate + D-glyceraldehyde 3-phosphate = D-erythrose 4-phosphate + beta-D-fructose 6-phosphate [RHEA:17053]

Sub-pathway: D-ribulose 5-phosphate from D-glucose 6-phosphate (oxidative stage)
Step 1 of 3: glucose-6-phosphate dehydrogenase (NADP(+)) (EC 1.1.1.49); glucose-6-phosphate dehydrogenase [NAD(P)(+)] (EC 1.1.1.363). Genes: zwf (FHW37_104681, A0A561QSX5)
  D-glucose 6-phosphate + NADP(+) = 6-phospho-D-glucono-1,5-lactone + NADPH + H(+) [RHEA:15841]
Step 2 of 3: 6-phosphogluconolactonase (EC 3.1.1.31). Genes: pgl (FHW37_104680, A0A561QSN1)
  6-phospho-D-glucono-1,5-lactone + H2O = 6-phospho-D-gluconate + H(+) [RHEA:12556]
Step 3 of 3: phosphogluconate dehydrogenase (NADP(+)-dependent, decarboxylating) (EC 1.1.1.44). Genes: FHW37_10395 (A0A561QV49)
  6-phospho-D-gluconate + NADP(+) = D-ribulose 5-phosphate + CO2 + NADPH [RHEA:10116]

Not placed at a step:
Other members. Genes: FHW37_10138 (A0A561R6L0)
